A KEGG organism pathway
Organism: Paramacrobiotus metropolitanus (Eukaryotes > Animals > other Ecdysozoa > Tardigrades)
Genes are placed on KEGG's reference pathway by orthology. The organism may not use every step.

## Reaction sequence 1
1) Propanoyl-CoA => (S)-Methylmalonyl-CoA. ATP + Propanoyl-CoA + HCO3- <=> ADP + Orthophosphate + (S)-Methylmalonyl-CoA (R01859, EC 6.4.1.3). Catalysed by propionyl-CoA carboxylase alpha subunit: 129580790; propionyl-CoA carboxylase beta subunit: 129598491.
2) (S)-Methylmalonyl-CoA => (R)-Methylmalonyl-CoA. (R)-Methylmalonyl-CoA <=> (S)-Methylmalonyl-CoA (R02765, EC 5.1.99.1). Catalysed by methylmalonyl-CoA/ethylmalonyl-CoA epimerase: 129596162.
3) (R)-Methylmalonyl-CoA <=> Succinyl-CoA (R00833, EC 5.4.99.2). Catalysed by methylmalonyl-CoA mutase: 129588423.

## Reaction sequence 2 (genes listed for only part of it)
1) Acetyl-CoA + Oxaloacetate <=> Citrate. Citrate + CoA <=> Acetyl-CoA + H2O + Oxaloacetate (R00351, EC 2.3.3.1). Catalysed by citrate synthase: 129581866.
2) Citrate <=> cis-Aconitate. Citrate <=> cis-Aconitate + H2O (R01325, EC 4.2.1.3). Catalysed by aconitate hydratase: 129601176, 129590319.
3) cis-Aconitate <=> Isocitrate. Isocitrate <=> cis-Aconitate + H2O (R01900, EC 4.2.1.3). Catalysed by aconitate hydratase: 129601176, 129590319.
4) Isocitrate => Glyoxylate. Reaction R00479. No gene is listed for this step.
5) Acetyl-CoA + Glyoxylate => (S)-Malate. Reaction R00472 or R00473 then R10612. No gene is listed for this step.
6) (S)-Malate <=> Oxaloacetate. (S)-Malate + NAD+ <=> Oxaloacetate + NADH + H+ (R00342, EC 1.1.1.37). Catalysed by malate dehydrogenase: 129585918; malate dehydrogenase: 129588105.

## Further reactions
  Acetyl-CoA => Acetoacetyl-CoA. 2 Acetyl-CoA <=> CoA + Acetoacetyl-CoA (R00238, EC 2.3.1.9). Catalysed by acetyl-CoA C-acetyltransferase: 129584785, 129585627.
  (2S)-Ethylmalonyl-CoA <=> (2R)-Ethylmalonyl-CoA (R09979, EC 5.1.99.1). Catalysed by methylmalonyl-CoA/ethylmalonyl-CoA epimerase: 129596162.
  2-Phosphoglycolate => Glycolate. 2-Phosphoglycolate + H2O <=> Glycolate + Orthophosphate (R01334, EC 3.1.3.18). Catalysed by phosphoglycolate phosphatase: 129595065.
  Hydrogen peroxide => Oxygen. 2 Hydrogen peroxide <=> Oxygen + 2 H2O (R00009, EC 1.11.1.6). Catalysed by catalase: 129599740, 129587084, 129581217.
  Glycine => L-Serine. 5,10-Methylenetetrahydrofolate + Glycine + H2O <=> Tetrahydrofolate + L-Serine (R00945, EC 2.1.2.1). Catalysed by glycine hydroxymethyltransferase: 129581388.
  Glycine => Ammonia. Glycine + Tetrahydrofolate + NAD+ <=> 5,10-Methylenetetrahydrofolate + Ammonia + CO2 + NADH + H+ (R01221, EC 1.4.1.27). Catalysed by glycine cleavage system P protein (glycine dehydrogenase): 129587868; dihydrolipoyl dehydrogenase: 129591190; glycine cleavage system T protein (aminomethyltransferase): 129597969, 129581571; glycine cleavage system H protein: 129602330.
  L-Glutamate => L-Glutamine. ATP + L-Glutamate + Ammonia <=> ADP + Orthophosphate + L-Glutamine (R00253, EC 6.3.1.2). Catalysed by glutamine synthetase: 129584924, 129585111.
  Hydroxypyruvate <=> 2-Hydroxy-3-oxopropanoate (R01394, EC 5.3.1.22). Catalysed by hydroxypyruvate isomerase: 129593906.
  Acetate => Acetyl-CoA. ATP + Acetate + CoA <=> AMP + Diphosphate + Acetyl-CoA (R00235, EC 6.2.1.1). Catalysed by acetyl-CoA synthetase: 129594400.
  N-Formylderivatives => Formate. L-Formylkynurenine + H2O <=> Formate + L-Kynurenine (R01959, EC 3.5.1.9). Catalysed by arylformamidase: 129596557, 129596877.

## Compounds on the reference map, across all species
Oxygen; CO2; Ammonia; Pyruvate; Acetyl-CoA; L-Glutamate; 2-Oxoglutarate; Hydrogen peroxide; Acetate; Oxaloacetate; Glycine; Succinate; Glyoxylate; Formate; L-Glutamine; L-Serine; Succinyl-CoA; Propanoyl-CoA; Glycerone phosphate; Butanoyl-CoA; (S)-Malate; Citrate; Glycolate; Hydroxypyruvate; 3-Phospho-D-glycerate; Oxalate; D-Glycerate; Glycolaldehyde; Isocitrate; Oxalyl-CoA; Acetoacetyl-CoA; cis-Aconitate; meso-Tartaric acid; 2-Phospho-D-glycerate; (S)-Methylmalonyl-CoA; Formyl-CoA; Crotonoyl-CoA; Pentanoyl-CoA; (R,R)-Tartaric acid; Dihydroxyfumarate; 2-Phosphoglycolate; 4-Hydroxy-2-oxoglutarate; 2-Hydroxy-3-oxopropanoate; D-Ribulose 1,5-bisphosphate; (R)-Methylmalonyl-CoA; Ethylene glycol; Mesaconate; 3-Ethylmalate; 3-Oxalomalate; 3-Propylmalate; Formyl phosphate; 2-Hydroxy-3-oxoadipate; 2-Hydroxy-3-oxosuccinate; trans-2,3-Epoxysuccinate; (R)-3-Hydroxybutanoyl-CoA; L-threo-3-Methylaspartate; L-Malyl-CoA; L-erythro-3-Methylmalyl-CoA; 2-Methylfumaryl-CoA; N-Formylderivatives; (2S)-Ethylmalonyl-CoA; (2S)-Methylsuccinyl-CoA; (2R)-Ethylmalonyl-CoA; D-Ribulose 1-phosphate

This pathway is Glyoxylate and dicarboxylate metabolism - Paramacrobiotus metropolitanus.
KEGG pathway pmeo00630
Class: Metabolism > Carbohydrate metabolism

## Modules complete in this genome
  Propanoyl-CoA metabolism, propanoyl-CoA => succinyl-CoA (M00741)
  Glycine cleavage system (M00621)

## Related pathways
  Glycolysis / Gluconeogenesis; Citrate cycle (TCA cycle); Pentose phosphate pathway; Ascorbate and aldarate metabolism; Fatty acid degradation; Purine metabolism; Alanine, aspartate and glutamate metabolism; Glycine, serine and threonine metabolism; Pyruvate metabolism; Vitamin B6 metabolism; Nitrogen metabolism
